Coenzyme metabolism > phylloquinone biosynthesis > 1,4-dihydroxy-2-naphtoate-phytyltransferase (MenA/ABC4)
Oropetium thomaeum, MapMan bin assignment (PLAZA 5.0)

Identifier: 7.14.7
Parent bin: Coenzyme metabolism > phylloquinone biosynthesis

Genes assigned to this bin (1):
- Ot_Chr4_g00333
